# Lysine biosynthesis - Shewanella alkalitolerans
KEGG pathway shns00300
Organism: Shewanella alkalitolerans (Prokaryotes > Bacteria > other Gammaproteobacteria > Shewanella)
Derived from the reference map by orthology, which does not show that the pathway is active here.
Class: Metabolism > Amino acid metabolism

Lysine biosynthesis, succinyl-DAP pathway, aspartate => lysine (module M00016, complete in this genome)
1. L-Aspartate => 4-Phospho-L-aspartate. ATP + L-Aspartate <=> ADP + 4-Phospho-L-aspartate (R00480, EC 2.7.2.4). Catalysed by aspartate kinase: lysC (K0J45_03980); bifunctional aspartokinase / homoserine dehydrogenase 1: thrA (K0J45_05390); bifunctional aspartokinase / homoserine dehydrogenase 2: K0J45_02655.
2. 4-Phospho-L-aspartate => L-Aspartate 4-semialdehyde. L-Aspartate 4-semialdehyde + Orthophosphate + NADP+ <=> 4-Phospho-L-aspartate + NADPH + H+ (R02291, EC 1.2.1.11). Catalysed by aspartate-semialdehyde dehydrogenase: K0J45_11775.
3. L-Aspartate 4-semialdehyde => (2S,4S)-4-Hydroxy-2,3,4,5-tetrahydrodipicolinate. L-Aspartate 4-semialdehyde + Pyruvate <=> (2S,4S)-4-Hydroxy-2,3,4,5-tetrahydrodipicolinate + H2O (R10147, EC 4.3.3.7). Catalysed by 4-hydroxy-tetrahydrodipicolinate synthase: dapA (K0J45_09430).
4. (2S,4S)-4-Hydroxy-2,3,4,5-tetrahydrodipicolinate => 2,3,4,5-Tetrahydrodipicolinate. 2,3,4,5-Tetrahydrodipicolinate + NAD+ + H2O <=> (2S,4S)-4-Hydroxy-2,3,4,5-tetrahydrodipicolinate + NADH + H+ (R04198, EC 1.17.1.8). Catalysed by 4-hydroxy-tetrahydrodipicolinate reductase: dapB (K0J45_14585). Alternatively: 2,3,4,5-Tetrahydrodipicolinate + NADP+ + H2O <=> (2S,4S)-4-Hydroxy-2,3,4,5-tetrahydrodipicolinate + NADPH + H+ (R04199, EC 1.17.1.8). Catalysed by 4-hydroxy-tetrahydrodipicolinate reductase: dapB.
5. 2,3,4,5-Tetrahydrodipicolinate => N-Succinyl-2-L-amino-6-oxoheptanedioate. Succinyl-CoA + 2,3,4,5-Tetrahydrodipicolinate + H2O <=> CoA + N-Succinyl-2-L-amino-6-oxoheptanedioate (R04365, EC 2.3.1.117). Catalysed by 2,3,4,5-tetrahydropyridine-2,6-dicarboxylate N-succinyltransferase: dapD (K0J45_13560).
6. N-Succinyl-2-L-amino-6-oxoheptanedioate <=> N-Succinyl-LL-2,6-diaminoheptanedioate. N-Succinyl-LL-2,6-diaminoheptanedioate + 2-Oxoglutarate <=> N-Succinyl-2-L-amino-6-oxoheptanedioate + L-Glutamate (R04475, EC 2.6.1.17). Catalysed by acetylornithine/N-succinyldiaminopimelate aminotransferase: K0J45_02960.
7. N-Succinyl-LL-2,6-diaminoheptanedioate => LL-2,6-Diaminoheptanedioate. N-Succinyl-LL-2,6-diaminoheptanedioate + H2O <=> Succinate + LL-2,6-Diaminoheptanedioate (R02734, EC 3.5.1.18). Catalysed by succinyl-diaminopimelate desuccinylase: dapE (K0J45_09500), dapE (K0J45_14340).
8. LL-2,6-Diaminoheptanedioate <=> meso-2,6-Diaminoheptanedioate (R02735, EC 5.1.1.7). Catalysed by diaminopimelate epimerase: dapF (K0J45_01670).
9. meso-2,6-Diaminoheptanedioate => L-Lysine. meso-2,6-Diaminoheptanedioate <=> L-Lysine + CO2 (R00451, EC 4.1.1.20). Catalysed by diaminopimelate decarboxylase: lysA (K0J45_01665).

Further reactions
meso-2,6-Diaminoheptanedioate => UDP-N-acetylmuramoyl-L-alanyl-gamma-D-glutamyl-meso-2,6-diaminopimelate. ATP + UDP-N-acetylmuramoyl-L-alanyl-D-glutamate + meso-2,6-Diaminoheptanedioate <=> ADP + Orthophosphate + UDP-N-acetylmuramoyl-L-alanyl-gamma-D-glutamyl-meso-2,6-diaminopimelate (R02788, EC 6.3.2.13). Catalysed by UDP-N-acetylmuramoyl-L-alanyl-D-glutamate--2,6-diaminopimelate ligase: murE (K0J45_17750).
UDP-N-acetylmuramoyl-L-alanyl-gamma-D-glutamyl-meso-2,6-diaminopimelate => UDP-N-acetylmuramoyl-L-alanyl-D-glutamyl-6-carboxy-L-lysyl-D-alanyl-D-alanine. ATP + UDP-N-acetylmuramoyl-L-alanyl-gamma-D-glutamyl-meso-2,6-diaminopimelate + D-Alanyl-D-alanine <=> ADP + Orthophosphate + UDP-N-acetylmuramoyl-L-alanyl-D-glutamyl-6-carboxy-L-lysyl-D-alanyl-D-alanine (R04617, EC 6.3.2.10). Catalysed by UDP-N-acetylmuramoyl-tripeptide--D-alanyl-D-alanine ligase: murF (K0J45_17745).
L-Homoserine <=> L-Aspartate 4-semialdehyde. L-Homoserine + NAD+ <=> L-Aspartate 4-semialdehyde + NADH + H+ (R01773, EC 1.1.1.3). Catalysed by bifunctional aspartokinase / homoserine dehydrogenase 1: thrA; bifunctional aspartokinase / homoserine dehydrogenase 2: K0J45_02655.
L-Homoserine <=> L-Aspartate 4-semialdehyde. L-Homoserine + NADP+ <=> L-Aspartate 4-semialdehyde + NADPH + H+ (R01775, EC 1.1.1.3). Catalysed by bifunctional aspartokinase / homoserine dehydrogenase 1: thrA; bifunctional aspartokinase / homoserine dehydrogenase 2: K0J45_02655.

Modules complete in this genome
Lysine biosynthesis, succinyl-DAP pathway, aspartate => lysine (M00016)
